# Chloroalkane and chloroalkene degradation - Streptomyces rutgersensis
KEGG pathway srug00625
Organism: Streptomyces rutgersensis (Prokaryotes > Bacteria > Actinomycetota > Streptomyces)
Derived from the reference map by orthology, which does not show that the pathway is active here.
Class: Metabolism > Xenobiotics biodegradation and metabolism

[Reactions]
Formaldehyde => Formate. Formaldehyde + NAD+ + H2O <=> Formate + NADH + H+ (R00604, EC 1.2.1.46). Catalysed by glutathione-independent formaldehyde dehydrogenase: F0345_01055.
Chloroacetaldehyde => Chloroacetic acid. Chloroacetaldehyde + NAD+ + H2O <=> Chloroacetic acid + NADH + H+ (R05286, EC 1.2.1.3). Catalysed by aldehyde dehydrogenase (NAD+): F0345_09695, F0345_12180.
Chloroacetic acid => Glycolate. Chloroacetic acid + H2O <=> Glycolate + Hydrochloric acid (R05287, EC 3.8.1.2). Catalysed by 2-haloacid dehalogenase: F0345_15780.
trans-3-Chloro-2-propene-1-ol => trans-3-Chloroallyl aldehyde. trans-3-Chloro-2-propene-1-ol + NAD+ <=> trans-3-Chloroallyl aldehyde + NADH + H+ (R05233, EC 1.1.1.1). Catalysed by S-(hydroxymethyl)glutathione dehydrogenase / alcohol dehydrogenase: F0345_04625; alcohol dehydrogenase, propanol-preferring: F0345_01975, F0345_02435, F0345_13595.
trans-3-Chloroallyl aldehyde => trans-3-Chloroacrylic acid. trans-3-Chloroallyl aldehyde + H2O <=> trans-3-Chloroacrylic acid + 2 H+ (R05237, EC 1.2.1.3). Catalysed by aldehyde dehydrogenase (NAD+): F0345_09695, F0345_12180.
cis-3-Chloro-2-propene-1-ol => cis-3-Chloroallyl aldehyde. cis-3-Chloro-2-propene-1-ol + NAD+ <=> cis-3-Chloroallyl aldehyde + NADH + H+ (R05234, EC 1.1.1.1). Catalysed by S-(hydroxymethyl)glutathione dehydrogenase / alcohol dehydrogenase: F0345_04625; alcohol dehydrogenase, propanol-preferring: F0345_01975, F0345_02435, F0345_13595.
cis-3-Chloroallyl aldehyde => cis-3-Chloroacrylic acid. cis-3-Chloroallyl aldehyde + H2O <=> cis-3-Chloroacrylic acid + 2 H+ (R05238, EC 1.2.1.3). Catalysed by aldehyde dehydrogenase (NAD+): F0345_09695, F0345_12180.
